# Cysteine and methionine metabolism - Labeo rohita (rohu)
KEGG pathway lroh00270
Organism: Labeo rohita (rohu) (Eukaryotes > Animals > Fishes > Cypriniformes)
Genes are placed on KEGG's reference pathway by orthology. The organism may not use every step.
Class: Metabolism > Amino acid metabolism

Cysteine and methionine are sulfur-containing amino acids. Cysteine is synthesized from serine through different pathways in different organism groups. In bacteria and plants, cysteine is converted from serine (via acetylserine) by transfer of hydrogen sulfide. In animals, methionine-derived homocysteine is used as sulfur source and its condensation product with serine (cystathionine) is converted to cysteine. Cysteine is metabolized to pyruvate in multiple routes. Methionine is an essential amino acid, which animals cannot synthesize. In bacteria and plants, methionine is synthesized from aspartate. S-Adenosylmethionine (SAM), synthesized from methionine and ATP, is a methyl group donor in many important transfer reactions including DNA methylation for regulation of gene expression. SAM may also be used to regenerate methionine in the methionine salvage pathway.

## Methionine salvage pathway (module M00034, complete in this genome)
1. L-Methionine => S-Adenosyl-L-methionine. Orthophosphate + Diphosphate + S-Adenosyl-L-methionine <=> ATP + L-Methionine + H2O (R00177, EC 2.5.1.6). Catalysed by S-adenosylmethionine synthetase: mat2b (127152537), mat2ab (127165267), mat2al (127171732), mat2aa (127171980), mat1a (127175182).
2. S-Adenosyl-L-methionine => S-Adenosylmethioninamine. S-Adenosyl-L-methionine + H+ <=> S-Adenosylmethioninamine + CO2 (R00178, EC 4.1.1.50). Catalysed by S-adenosylmethionine decarboxylase: amd1 (127182591).
3. S-Adenosylmethioninamine => 5'-Methylthioadenosine. S-Adenosylmethioninamine + Putrescine <=> 5'-Methylthioadenosine + Spermidine (R01920, EC 2.5.1.16). Catalysed by spermidine synthase: srm (127155277).
4. 5'-Methylthioadenosine => 5-Methylthio-D-ribose. Reaction R01401. No gene is listed for this step.
5. 5-Methylthio-D-ribose => S-Methyl-5-thio-D-ribose 1-phosphate. Reaction R04143. No gene is listed for this step.
  Alternative to steps 4-5: 5'-Methylthioadenosine => S-Methyl-5-thio-D-ribose 1-phosphate. 5'-Methylthioadenosine + Orthophosphate <=> Adenine + S-Methyl-5-thio-D-ribose 1-phosphate (R01402, EC 2.4.2.28). Catalysed by 5'-methylthioadenosine phosphorylase: mtap (127169769); purine-nucleoside/S-methyl-5'-thioadenosine phosphorylase / adenosine deaminase: lacc1 (127171296).
6. S-Methyl-5-thio-D-ribose 1-phosphate <=> S-Methyl-5-thio-D-ribulose 1-phosphate (R04420, EC 5.3.1.23). Catalysed by methylthioribose-1-phosphate isomerase: mri1 (127164937).
7. S-Methyl-5-thio-D-ribulose 1-phosphate => 2,3-Diketo-5-methylthiopentyl-1-phosphate. S-Methyl-5-thio-D-ribulose 1-phosphate <=> 2,3-Diketo-5-methylthiopentyl-1-phosphate + H2O (R07392, EC 4.2.1.109). Catalysed by methylthioribulose-1-phosphate dehydratase: apip (127167612).
8. 2,3-Diketo-5-methylthiopentyl-1-phosphate => 2-Hydroxy-3-keto-5-methylthiopentenyl-1-phosphate. Reaction R07393. No gene is listed for this step.
9. 2-Hydroxy-3-keto-5-methylthiopentenyl-1-phosphate => 1,2-Dihydroxy-5-(methylthio)pent-1-en-3-one. Reaction R07394. No gene is listed for this step.
  Alternative to steps 8-9: 2,3-Diketo-5-methylthiopentyl-1-phosphate => 1,2-Dihydroxy-5-(methylthio)pent-1-en-3-one. 2,3-Diketo-5-methylthiopentyl-1-phosphate + H2O <=> 1,2-Dihydroxy-5-(methylthio)pent-1-en-3-one + Orthophosphate (R07395, EC 3.1.3.77). Catalysed by enolase-phosphatase E1: enoph1 (127171737).
10. 1,2-Dihydroxy-5-(methylthio)pent-1-en-3-one => 4-Methylthio-2-oxobutanoic acid. 1,2-Dihydroxy-5-(methylthio)pent-1-en-3-one + Oxygen <=> 4-Methylthio-2-oxobutanoic acid + Formate (R07364, EC 1.13.11.54). Catalysed by 1,2-dihydroxy-3-keto-5-methylthiopentene dioxygenase: adi1 (127179717).
11. 4-Methylthio-2-oxobutanoic acid => L-Methionine. 4-Methylthio-2-oxobutanoic acid + L-Glutamate <=> L-Methionine + 2-Oxoglutarate (R07396, EC 2.6.1.5). Catalysed by tyrosine aminotransferase: tat (127180691).

## Methionine degradation (module M00035, complete in this genome)
1. L-Methionine => S-Adenosyl-L-methionine. Reaction R00177 (mat2b, mat2ab, mat2al, mat2aa, mat1a), as in step 1 of module M00034.
2. S-Adenosyl-L-methionine => S-Adenosyl-L-homocysteine. S-Adenosyl-L-methionine + DNA cytosine <=> S-Adenosyl-L-homocysteine + 5-Methylcytosine in DNA (R04858, EC 2.1.1.37). Catalysed by DNA (cytosine-5)-methyltransferase 1: dnmt1 (127163100); DNA (cytosine-5)-methyltransferase 3: dnmt3ab (127179451), dnmt3aa (127183334).
3. S-Adenosyl-L-homocysteine => L-Homocysteine. S-Adenosyl-L-homocysteine + H2O <=> Adenosine + L-Homocysteine (R00192, EC 3.13.2.1). Catalysed by adenosylhomocysteinase: ahcyl2a (127157023), ahcyl2b (127163830), ahcy (127167092), ahcyl1 (127169184).
4. L-Serine + L-Homocysteine => L-Cystathionine. L-Serine + L-Homocysteine <=> L-Cystathionine + H2O (R01290, EC 4.2.1.22). Catalysed by cystathionine beta-synthase: cbsa (127169488), 127170718.

## Further reactions
  L-Cystathionine => L-Homocysteine. L-Cystathionine + H2O <=> L-Homocysteine + Ammonia + Pyruvate (R01286, EC 4.4.1.13). Catalysed by kynurenine---oxoglutarate transaminase / cysteine-S-conjugate beta-lyase / glutamine---phenylpyruvate transaminase: kyat1 (127165936), 127166785.
  L-Homocysteine => L-Methionine. 5-Methyltetrahydrofolate + L-Homocysteine <=> Tetrahydrofolate + L-Methionine (R00946, EC 2.1.1.13). Catalysed by 5-methyltetrahydrofolate--homocysteine methyltransferase: mtr (127174366).
  L-Cystathionine <=> L-Cysteine. L-Cystathionine + H2O <=> L-Cysteine + Ammonia + 2-Oxobutanoate (R01001, EC 4.4.1.1). Catalysed by cystathionine gamma-lyase: cth (127166706).
  4-Methylthio-2-oxobutanoic acid => L-Methionine. L-Methionine + H2O + Oxygen <=> 4-Methylthio-2-oxobutanoic acid + Ammonia + Hydrogen peroxide (R00648, EC 1.4.3.2). Catalysed by L-amino-acid oxidase: il4i1 (127176849).
  S-Adenosyl-L-methionine => S-Adenosyl-L-homocysteine. S-Adenosyl-L-methionine + Glycine <=> S-Adenosyl-L-homocysteine + Sarcosine (R00367, EC 2.1.1.20). Catalysed by glycine N-methyltransferase: gnmt (127179542).
  S-Adenosylmethioninamine => 5'-Methylthioadenosine. S-Adenosylmethioninamine + Spermidine <=> 5'-Methylthioadenosine + Spermine (R02869, EC 2.5.1.22). Catalysed by spermine synthase: sms (127152896).
  1,2-Dihydroxy-5-(methylthio)pent-1-en-3-one => 3-(Methylthio)propanoate. 1,2-Dihydroxy-5-(methylthio)pent-1-en-3-one + Oxygen <=> 3-(Methylthio)propanoate + Formate + CO (R07363, EC 1.13.11.53). Catalysed by 1,2-dihydroxy-3-keto-5-methylthiopentene dioxygenase: adi1.
  L-Homocysteine => L-Methionine. Betaine + L-Homocysteine <=> N,N-Dimethylglycine + L-Methionine (R02821, EC 2.1.1.5). Catalysed by betaine-homocysteine S-methyltransferase: bhmt (127162125).
  L-Homocysteine => L-Methionine. S-Methyl-L-methionine + L-Homocysteine <=> 2 L-Methionine (R11063, EC 2.1.1.10). Catalysed by homocysteine S-methyltransferase: zgc:172121 (127166692).
  2-Oxobutanoate <=> (S)-2-Aminobutanoate. (S)-2-Aminobutanoate + 2-Oxoglutarate <=> 2-Oxobutanoate + L-Glutamate (R10991, EC 2.6.1.42). Catalysed by branched-chain amino acid aminotransferase: bcat2 (127163171), bcat1 (127164385).
  (S)-2-Aminobutanoate => gamma-L-Glutamyl-L-2-aminobutyrate. ATP + L-Glutamate + (S)-2-Aminobutanoate <=> ADP + Orthophosphate + gamma-L-Glutamyl-L-2-aminobutyrate (R10993, EC 6.3.2.2). Catalysed by glutamate---cysteine ligase catalytic subunit: gclc (127174783); glutamate---cysteine ligase regulatory subunit: gclm (127170333).
  gamma-L-Glutamyl-L-2-aminobutyrate => Ophthalmate. ATP + gamma-L-Glutamyl-L-2-aminobutyrate + Glycine <=> ADP + Orthophosphate + Ophthalmate (R10994, EC 6.3.2.3). Catalysed by glutathione synthase: gss (127155290).
  2-Oxobutanoate <=> (S)-2-Aminobutanoate. L-Alanine + 2-Oxobutanoate <=> Pyruvate + (S)-2-Aminobutanoate (R10992, EC 2.6.1.44). Catalysed by alanine-glyoxylate transaminase / (R)-3-amino-2-methylpropionate-pyruvate transaminase: agxt2 (127152378).
  L-Cysteine <=> Pyruvate. L-Cysteine + H2O <=> Hydrogen sulfide + Pyruvate + Ammonia (R00782, EC 4.4.1.1, 4.4.1.13). Catalysed by kynurenine---oxoglutarate transaminase / cysteine-S-conjugate beta-lyase / glutamine---phenylpyruvate transaminase: kyat1, 127166785; cystathionine gamma-lyase: cth.
  L-Cysteine => 3-Sulfino-L-alanine. L-Cysteine + Oxygen <=> 3-Sulfino-L-alanine (R00893, EC 1.13.11.20). Catalysed by cysteine dioxygenase: cdo1 (127169137).
  3-Sulfino-L-alanine => 3-Sulfinylpyruvate. 3-Sulfino-L-alanine + 2-Oxoglutarate <=> 3-Sulfinylpyruvate + L-Glutamate (R02619, EC 2.6.1.1). Catalysed by aspartate aminotransferase, cytoplasmic: got1l1 (127169120), got1 (127175339); aspartate aminotransferase, mitochondrial: got2b (127168422), got2a (127180886).
  L-Cysteine <=> Mercaptopyruvate. L-Cysteine + 2-Oxoglutarate <=> Mercaptopyruvate + L-Glutamate (R00895, EC 2.6.1.3). Catalysed by cysteine transaminase: cisd1 (127174923), zgc:110843 (127175912).
  Mercaptopyruvate => 3-Mercaptolactate. 3-Mercaptolactate + NAD+ <=> Mercaptopyruvate + NADH + H+ (R03104, EC 1.1.1.27). Catalysed by L-lactate dehydrogenase: ldhbb (127156461), ldha (127156955), ldhba (127164293).
  L-Cysteine <=> Mercaptopyruvate. L-Cysteine + 2-Oxoglutarate <=> Mercaptopyruvate + Glutamate (R00896, EC 2.6.1.1). Catalysed by aspartate aminotransferase, cytoplasmic: got1l1, got1; aspartate aminotransferase, mitochondrial: got2b, got2a.
  L-Cysteate <=> 3-Sulfopyruvate. L-Cysteate + 2-Oxoglutarate <=> 3-Sulfopyruvate + L-Glutamate (R02433, EC 2.6.1.1). Catalysed by aspartate aminotransferase, cytoplasmic: got1l1, got1; aspartate aminotransferase, mitochondrial: got2b, got2a.
  L-Cystine => Thiocysteine. L-Cystine + H2O <=> Pyruvate + Ammonia + Thiocysteine (R02408, EC 4.4.1.1, 4.4.1.13). Catalysed by kynurenine---oxoglutarate transaminase / cysteine-S-conjugate beta-lyase / glutamine---phenylpyruvate transaminase: kyat1, 127166785; cystathionine gamma-lyase: cth.
  L-Serine => Dehydroalanine. L-Serine <=> Dehydroalanine + H2O (R00590, EC 4.3.1.17). Catalysed by L-serine/L-threonine ammonia-lyase: sdsl (127180162).
  O-Phospho-L-serine <=> 3-Phosphonooxypyruvate. O-Phospho-L-serine + 2-Oxoglutarate <=> 3-Phosphonooxypyruvate + L-Glutamate (R04173, EC 2.6.1.52). Catalysed by phosphoserine aminotransferase: psat1 (127165091).
  3-Phosphonooxypyruvate <=> 3-Phospho-D-glycerate. 3-Phospho-D-glycerate + NAD+ <=> 3-Phosphonooxypyruvate + NADH + H+ (R01513, EC 1.1.1.95). Catalysed by D-3-phosphoglycerate dehydrogenase / 2-oxoglutarate reductase: phgdh (127171435).
  (2R)-3-Sulfolactate <=> 3-Sulfopyruvate. (2R)-3-Sulfolactate + NAD+ <=> 3-Sulfopyruvate + NADH + H+ (R07136, EC 1.1.1.37). Catalysed by malate dehydrogenase: mdh1aa (127167928), mdh1ab (127180245); malate dehydrogenase: mdh2 (127172313).

## Modules complete in this genome
  Methionine degradation (M00035)
  Methionine salvage pathway (M00034)
  Cysteine biosynthesis, homocysteine + serine => cysteine (M00338)
